Organism: Microcebus murinus. Proteins placed by automatic annotation (unreviewed entries).

Member: L-serine-phosphatidylethanolamine phosphatidyltransferase (EC 2.7.8.29). Genes: PTDSS2 (A0A8B7GPN9)
  a 1,2-diacyl-sn-glycero-3-phosphoethanolamine + L-serine = a 1,2-diacyl-sn-glycero-3-phospho-L-serine + ethanolamine [RHEA:27606]
  1-(1Z-octadecenyl)-2-(4Z,7Z,10Z,13Z,16Z,19Z-docosahexaenoyl)-sn-glycero-3-phosphoethanolamine + L-serine = 1-(1Z-octadecenyl)-2-(4Z,7Z,10Z,13Z,16Z,19Z-docosahexaenoyl)-sn-glycero-3-phospho-L-serine + ethanolamine [RHEA:41496]
  1-octadecanoyl-2-(5Z,8Z,11Z,14Z)-eicosatetraenoyl-sn-glycero-3-phosphoethanolamine + L-serine = 1-octadecanoyl-2-(5Z,8Z,11Z,14Z)-eicosatetraenoyl-sn-glycero-3-phosphoserine + ethanolamine [RHEA:41500]
  1-hexadecanoyl-2-(9Z-octadecenoyl)-sn-glycero-3-phosphoethanolamine + L-serine = 1-hexadecanoyl-2-(9Z-octadecenoyl)-sn-glycero-3-phospho-L-serine + ethanolamine [RHEA:41484]
  1-(1Z-octadecenyl)-2-(9Z-octadecenoyl)-sn-glycero-3-phosphoethanolamine + L-serine = 1-(1Z-octadecenyl)-2-(9Z-octadecenoyl)-sn-glycero-3-phospho-L-serine + ethanolamine [RHEA:41600]
  1-octadecanoyl-2-(9Z-octadecenoyl)-sn-glycero-3-phosphoethanolamine + L-serine = 1-octadecanoyl-2-(9Z-octadecenoyl)-sn-glycero-3-phospho-L-serine + ethanolamine [RHEA:40795]
  1-(1Z-octadecenyl)-2-(5Z,8Z,11Z,14Z- eicosatetraenoyl)-sn-glycero-3-phosphoethanolamine + L-serine = 1-(1Z-octadecenyl)-2-(5Z,8Z,11Z,14Z-eicosatetraenoyl)-sn-glycero-3-phospho-L-serine + ethanolamine [RHEA:41604]
  1-octadecanoyl-2-(4Z,7Z,10Z,13Z,16Z,19Z-docosahexaenoyl)-sn-glycero-3-phosphoethanolamine + L-serine = 1-octadecanoyl-2-(4Z,7Z,10Z,13Z,16Z,19Z-docosahexaenoyl)-sn-glycero-3-phosphoserine + ethanolamine [RHEA:41492]
  1-hexadecanoyl-2-(4Z,7Z,10Z,13Z,16Z,19Z-docosahexaenoyl)-sn-glycero-3-phosphoethanolamine + L-serine = 1-hexadecanoyl-2-(4Z,7Z,10Z,13Z,16Z,19Z-docosahexaenoyl)-sn-glycero-3-phosphoserine + ethanolamine [RHEA:41488]
Member: L-serine-phosphatidylethanolamine phosphatidyltransferase (EC 2.7.8.29). Genes: PTDSS1 (A0A8C5V049)
  a 1,2-diacyl-sn-glycero-3-phosphoethanolamine + L-serine = a 1,2-diacyl-sn-glycero-3-phospho-L-serine + ethanolamine [RHEA:27606]
  a 1,2-diacyl-sn-glycero-3-phosphocholine + L-serine = a 1,2-diacyl-sn-glycero-3-phospho-L-serine + choline [RHEA:45088]

Pathway: phosphatidylserine biosynthesis (phospholipid metabolism) in Microcebus murinus.
